Pathway: Pyrimidine metabolism - Ostrinia nubilalis (European corn borer)
KEGG pathway onu00240
Organism: Ostrinia nubilalis (European corn borer) (Eukaryotes > Animals > Insects > Lepidoptera)
Genes are placed on KEGG's reference pathway by orthology. The organism may not use every step.
Class: Metabolism > Nucleotide metabolism

## Pyrimidine degradation, uracil => beta-alanine, thymine => 3-aminoisobutanoate (module M00046, complete in this genome)
(1) Uracil <=> 5,6-Dihydrouracil. 5,6-Dihydrouracil + NADP+ <=> Uracil + NADPH + H+ (R00978, EC 1.3.1.2). Catalysed by dihydropyrimidine dehydrogenase (NADP+): su(r) (135074683).
(2) 5,6-Dihydrouracil <=> 3-Ureidopropionate. 5,6-Dihydrouracil + H2O <=> 3-Ureidopropionate (R02269, EC 3.5.2.2). Catalysed by dihydropyrimidinase: CRMP (135084082).
(3) 3-Ureidopropionate => beta-Alanine. 3-Ureidopropionate + H2O <=> beta-Alanine + CO2 + Ammonia (R00905, EC 3.5.1.6). Catalysed by beta-ureidopropionase: 135079249, 135079251, 135079323.
(4) New starting compound: Thymine <=> (R)-5,6-Dihydrothymine. (R)-5,6-Dihydrothymine + NADP+ <=> Thymine + NADPH + H+ (R01415, EC 1.3.1.2). Catalysed by dihydropyrimidine dehydrogenase (NADP+): su(r).
(5) (R)-5,6-Dihydrothymine <=> (R)-3-Ureidoisobutyrate. (R)-5,6-Dihydrothymine + H2O <=> (R)-3-Ureidoisobutyrate (R03055, EC 3.5.2.2). Catalysed by dihydropyrimidinase: CRMP.
(6) (R)-3-Ureidoisobutyrate => (R)-3-Amino-2-methylpropanoate. (R)-3-Ureidoisobutyrate + H2O <=> (R)-3-Amino-2-methylpropanoate + CO2 + Ammonia (R04666, EC 3.5.1.6). Catalysed by beta-ureidopropionase: 135079249, 135079251, 135079323.

## Pyrimidine deoxyribonucleotide biosynthesis, UDP => dTTP (module M00938, complete in this genome)
(1) UDP => dUDP. dUDP + Thioredoxin disulfide + H2O <=> Thioredoxin + UDP (R02018, EC 1.17.4.1). Catalysed by ribonucleoside-diphosphate reductase subunit M1: RnrL (135072511); ribonucleoside-diphosphate reductase subunit M2: RnrS (135078273).
(2) dUDP <=> dUTP. ATP + dUDP <=> ADP + dUTP (R02331, EC 2.7.4.6). Catalysed by nucleoside-diphosphate kinase: nmdyn-D7 (135072446), 135072588, awd (135080869).
(3) dUTP => dUMP. dUTP + H2O <=> dUMP + Diphosphate (R02100, EC 3.6.1.23). Catalysed by dUTP diphosphatase: dUTPase (135081734).
(4) dUMP => dTMP. dUMP + 5,10-Methylenetetrahydrofolate <=> Dihydrofolate + dTMP (R02101, EC 2.1.1.45). Catalysed by thymidylate synthase: Tyms (135073092).
(5) dTMP => dTDP. ATP + dTMP <=> ADP + dTDP (R02094, EC 2.7.4.9). Catalysed by dTMP kinase: 135074418.
(6) dTDP <=> dTTP. ATP + dTDP <=> ADP + dTTP (R02093, EC 2.7.4.6). Catalysed by nucleoside-diphosphate kinase: nmdyn-D7, 135072588, awd.

## Pyrimidine ribonucleotide biosynthesis, UMP => UDP/UTP,CDP/CTP (module M00052, complete in this genome)
(1) UMP <=> UDP. ATP + UMP <=> ADP + UDP (R00158, EC 2.7.4.14). Catalysed by UMP-CMP kinase: Dak1 (135080108).
(2) UDP <=> UTP. ATP + UDP <=> ADP + UTP (R00156, EC 2.7.4.6). Catalysed by nucleoside-diphosphate kinase: nmdyn-D7, 135072588, awd.
(3) UTP => CTP. ATP + UTP + Ammonia <=> ADP + Orthophosphate + CTP (R00571, EC 6.3.4.2). Catalysed by CTP synthase: Ctps (135073963). Alternatively: ATP + UTP + L-Glutamine + H2O <=> ADP + Orthophosphate + CTP + L-Glutamate (R00573, EC 6.3.4.2). Catalysed by CTP synthase: Ctps.
(4) CTP <=> CDP. ATP + CDP <=> ADP + CTP (R00570, EC 2.7.4.6). Catalysed by nucleoside-diphosphate kinase: nmdyn-D7, 135072588, awd.

## Deoxyribonucleotide biosynthesis, ADP/GDP/CDP/UDP => dATP/dGTP/dCTP/dUTP (module M00053, complete in this genome)
(1) ADP => dADP. dADP + Thioredoxin disulfide + H2O <=> Thioredoxin + ADP (R02017, EC 1.17.4.1). Catalysed by ribonucleoside-diphosphate reductase subunit M1: RnrL; ribonucleoside-diphosphate reductase subunit M2: RnrS.
(2) dADP => dATP. ATP + dADP <=> ADP + dATP (R01137, EC 2.7.4.6). Catalysed by nucleoside-diphosphate kinase: nmdyn-D7, 135072588, awd.
(3) New starting compound: GDP => dGDP. dGDP + Thioredoxin disulfide + H2O <=> GDP + Thioredoxin (R02019, EC 1.17.4.1). Catalysed by ribonucleoside-diphosphate reductase subunit M1: RnrL; ribonucleoside-diphosphate reductase subunit M2: RnrS.
(4) dGDP => dGTP. ATP + dGDP <=> ADP + dGTP (R01857, EC 2.7.4.6). Catalysed by nucleoside-diphosphate kinase: nmdyn-D7, 135072588, awd.
(5) New starting compound: CDP => dCDP. dCDP + Thioredoxin disulfide + H2O <=> Thioredoxin + CDP (R02024, EC 1.17.4.1). Catalysed by ribonucleoside-diphosphate reductase subunit M1: RnrL; ribonucleoside-diphosphate reductase subunit M2: RnrS.
(6) dCDP <=> dCTP. ATP + dCDP <=> ADP + dCTP (R02326, EC 2.7.4.6). Catalysed by nucleoside-diphosphate kinase: nmdyn-D7, 135072588, awd.
(7) New starting compound: UDP => dUDP. Reaction R02018 (RnrL, RnrS), as in step 1 of module M00938.
(8) dUDP <=> dUTP. Reaction R02331 (nmdyn-D7, 135072588, awd), as in step 2 of module M00938.

## De novo pyrimidine biosynthesis, glutamine (+ PRPP) => UMP (module M00051, partly present)
(1) L-Glutamine => Carbamoyl phosphate. 2 ATP + L-Glutamine + HCO3- + H2O <=> 2 ADP + Orthophosphate + L-Glutamate + Carbamoyl phosphate (R00575, EC 6.3.5.5). Catalysed by carbamoyl-phosphate synthase / aspartate carbamoyltransferase / dihydroorotase: rudimentary (135071822).
(2) Carbamoyl phosphate => N-Carbamoyl-L-aspartate. Carbamoyl phosphate + L-Aspartate <=> Orthophosphate + N-Carbamoyl-L-aspartate (R01397, EC 2.1.3.2). Catalysed by carbamoyl-phosphate synthase / aspartate carbamoyltransferase / dihydroorotase: rudimentary.
(3) N-Carbamoyl-L-aspartate <=> (S)-Dihydroorotate. (S)-Dihydroorotate + H2O <=> N-Carbamoyl-L-aspartate (R01993, EC 3.5.2.3). Catalysed by carbamoyl-phosphate synthase / aspartate carbamoyltransferase / dihydroorotase: rudimentary.
(4) (S)-Dihydroorotate <=> Orotate. (S)-Dihydroorotate + Quinone <=> Orotate + Hydroquinone (R01868, EC 1.3.5.2). Catalysed by dihydroorotate dehydrogenase: Dhod (135076180).
(5) Orotate + 5-Phospho-alpha-D-ribose 1-diphosphate <=> Orotidine 5'-phosphate. Orotidine 5'-phosphate + Diphosphate <=> Orotate + 5-Phospho-alpha-D-ribose 1-diphosphate (R01870, EC 2.4.2.10). Catalysed by uridine monophosphate synthetase: 135074426, 135074430.
(6) Orotidine 5'-phosphate => UMP. Orotidine 5'-phosphate <=> UMP + CO2 (R00965, EC 4.1.1.23). Catalysed by uridine monophosphate synthetase: 135074426, 135074430.

## Further reactions
UMP => Uridine. UMP + H2O <=> Uridine + Orthophosphate (R00963, EC 3.1.3.5). Catalysed by 5'-nucleotidase: Nt5b (135076184), 135083075.
Uridine => UMP. ATP + Uridine <=> ADP + UMP (R00964, EC 2.7.1.48). Catalysed by uridine kinase: l(2)k01209 (135077740), Uck (135079712).
Uracil <=> Pseudouridine 5'-phosphate. Uracil + D-Ribose 5-phosphate <=> Pseudouridine 5'-phosphate + H2O (R01055, EC 4.2.1.70). Catalysed by pseudouridylate synthase / pseudouridine kinase: 135082443.
Uridine => UMP. UTP + Uridine <=> UDP + UMP (R00967). Catalysed by uridine kinase: l(2)k01209, Uck.
Uridine => UMP. GTP + Uridine <=> GDP + UMP (R00968, EC 2.7.1.48). Catalysed by uridine kinase: l(2)k01209, Uck.
Uridine => UMP. ITP + Uridine <=> IDP + UMP (R00970). Catalysed by uridine kinase: l(2)k01209, Uck.
Uridine <=> Uracil. Uridine + Orthophosphate <=> Uracil + alpha-D-Ribose 1-phosphate (R01876, EC 2.4.2.3). Catalysed by uridine phosphorylase: 135072540, 135083521.
Uridine => UMP. dGTP + Uridine <=> dGDP + UMP (R01880). Catalysed by uridine kinase: l(2)k01209, Uck.
Uridine => UMP. dTTP + Uridine <=> dTDP + UMP (R02097). Catalysed by uridine kinase: l(2)k01209, Uck.
Uridine => UMP. dCTP + Uridine <=> dCDP + UMP (R02327). Catalysed by uridine kinase: l(2)k01209, Uck.
Uridine => UMP. dUTP + Uridine <=> dUDP + UMP (R02332). Catalysed by uridine kinase: l(2)k01209, Uck.
UDP => UMP. UDP + H2O <=> UMP + Orthophosphate (R00155, EC 3.6.1.6). Catalysed by ectonucleoside triphosphate diphosphohydrolase 5/6: NTPase (135082490); soluble calcium-activated nucleotidase 1: 135074651.
dUMP => dUDP. ATP + dUMP <=> ADP + dUDP (R02098, EC 2.7.4.9). Catalysed by dTMP kinase: 135074418.
dUMP => Deoxyuridine. dUMP + H2O <=> Deoxyuridine + Orthophosphate (R02102, EC 3.1.3.5, 3.1.3.89). Catalysed by 5'-nucleotidase: Nt5b, 135083075; 5'-deoxynucleotidase: 135072852.
Deoxyuridine => dUMP. ATP + Deoxyuridine <=> ADP + dUMP (R02099, EC 2.7.1.145). Catalysed by deoxynucleoside kinase: 135074714, 135075078.
Deoxyuridine <=> Uracil. Deoxyuridine + Orthophosphate <=> Uracil + 2-Deoxy-D-ribose 1-phosphate (R02484, EC 2.4.2.3). Catalysed by uridine phosphorylase: 135072540, 135083521.
dTMP => Thymidine. dTMP + H2O <=> Thymidine + Orthophosphate (R01569, EC 3.1.3.5, 3.1.3.89). Catalysed by 5'-nucleotidase: Nt5b, 135083075; 5'-deoxynucleotidase: 135072852.
Thymidine => dTMP. ATP + Thymidine <=> ADP + dTMP (R01567, EC 2.7.1.145). Catalysed by deoxynucleoside kinase: 135074714, 135075078.
Cytidine => CMP. ATP + Cytidine <=> ADP + CMP (R00513, EC 2.7.1.48). Catalysed by uridine kinase: l(2)k01209, Uck.
CMP => Cytidine. CMP + H2O <=> Cytidine + Orthophosphate (R00511, EC 3.1.3.5, 3.1.3.91). Catalysed by 5'-nucleotidase: Nt5b, 135083075; 7-methylguanosine nucleotidase: 135073547, 135073548.
Cytidine => CMP. UTP + Cytidine <=> UDP + CMP (R00516). Catalysed by uridine kinase: l(2)k01209, Uck.
CMP <=> CDP. ATP + CMP <=> ADP + CDP (R00512, EC 2.7.4.14). Catalysed by UMP-CMP kinase: Dak1.
dCMP => dUMP. dCMP + H2O <=> dUMP + Ammonia (R01663, EC 3.5.4.12). Catalysed by dCMP deaminase: 135081269.
dCMP => Deoxycytidine. dCMP + H2O <=> Deoxycytidine + Orthophosphate (R01664, EC 3.1.3.5, 3.1.3.89). Catalysed by 5'-nucleotidase: Nt5b, 135083075; 5'-deoxynucleotidase: 135072852.
Deoxycytidine => dCMP. ATP + Deoxycytidine <=> ADP + dCMP (R01666, EC 2.7.1.145). Catalysed by deoxynucleoside kinase: 135074714, 135075078.
dCMP <=> dCDP. ATP + dCMP <=> ADP + dCDP (R01665, EC 2.7.4.14). Catalysed by UMP-CMP kinase: Dak1.
2'-Deoxy-5-hydroxymethylcytidine-5'-diphosphate => 2'-Deoxy-5-hydroxymethylcytidine-5'-triphosphate. 2'-Deoxy-5-hydroxymethylcytidine-5'-diphosphate + ATP <=> 2'-Deoxy-5-hydroxymethylcytidine-5'-triphosphate + ADP (R00139, EC 2.7.4.6). Catalysed by nucleoside-diphosphate kinase: nmdyn-D7, 135072588, awd.
Deoxycytidine => Deoxyuridine. Deoxycytidine + H2O <=> Deoxyuridine + Ammonia (R02485, EC 3.5.4.5). Catalysed by cytidine deaminase: 135078958.
Cytidine => CMP. GTP + Cytidine <=> GDP + CMP (R00517, EC 2.7.1.48). Catalysed by uridine kinase: l(2)k01209, Uck.
Cytidine => CMP. dATP + Cytidine <=> dADP + CMP (R01548). Catalysed by uridine kinase: l(2)k01209, Uck.
Cytidine => Uridine. Cytidine + H2O <=> Uridine + Ammonia (R01878, EC 3.5.4.5). Catalysed by cytidine deaminase: 135078958.
Cytidine => CMP. dGTP + Cytidine <=> dGDP + CMP (R02091). Catalysed by uridine kinase: l(2)k01209, Uck.
Cytidine => CMP. dCTP + Cytidine <=> dCDP + CMP (R02371). Catalysed by uridine kinase: l(2)k01209, Uck.
Cytidine => CMP. dUTP + Cytidine <=> dUDP + CMP (R02372). Catalysed by uridine kinase: l(2)k01209, Uck.
P1,P4-Bis(5'-uridyl) tetraphosphate => UTP. P1,P4-Bis(5'-uridyl) tetraphosphate + H2O <=> UTP + UMP (R00969, EC 3.6.1.17). Catalysed by bis(5'-nucleosidyl)-tetraphosphatase: Apf (135079737).
Pseudouridine => Pseudouridine 5'-phosphate. ATP + Pseudouridine <=> ADP + Pseudouridine 5'-phosphate (R03315, EC 2.7.1.83). Catalysed by pseudouridylate synthase / pseudouridine kinase: 135082443.

## Modules complete in this genome
Pyrimidine degradation, uracil => beta-alanine, thymine => 3-aminoisobutanoate (M00046)
Pyrimidine ribonucleotide biosynthesis, UMP => UDP/UTP,CDP/CTP (M00052)
Deoxyribonucleotide biosynthesis, ADP/GDP/CDP/UDP => dATP/dGTP/dCTP/dUTP (M00053)
Pyrimidine deoxyribonucleotide biosynthesis, UDP => dTTP (M00938)
